# Ubiquinone and other terpenoid-quinone biosynthesis - Salvelinus namaycush (lake trout)
KEGG pathway snh00130
Organism: Salvelinus namaycush (lake trout) (Eukaryotes > Animals > Fishes > other Teleostei)
Derived from the reference map by orthology, which does not show that the pathway is active here.
Class: Metabolism > Metabolism of cofactors and vitamins

Ubiquinone (UQ), also called coenzyme Q, and plastoquinone (PQ) are electron carriers in oxidative phosphorylation and photosynthesis, respectively. The quinoid nucleus of ubiquinone is derived from the shikimate pathway; 4-hydroxybenzoate is directly formed from chorismate in bacteria, while it can be formed from either chorismate or tyrosine in yeast. The following biosynthesis of terpenoid moiety involves reactions of prenylation, decarboxylation, and three hydroxylations alternating with three methylations. The order of these reactions are somewhat different between bacteria and yeast. Phylloquinone (vitamin K1), menaquinone (vitamin K2), and tocopherol (vitamin E) are fat-soluble vitamins. Phylloquinone is a compound present in all photosynthetic plants serving as a cofactor for photosystem I-mediated electron transport. Menaquinone is an obligatory component of the electron-transfer pathway in bacteria.

Ubiquinone biosynthesis, eukaryotes, 4-hydroxybenzoate + polyprenyl-PP => ubiquinone (module M00128, complete in this genome)
Step 1: 4-Hydroxybenzoate + all-trans-Polyprenyl diphosphate => 4-Hydroxy-3-polyprenylbenzoate. all-trans-Polyprenyl diphosphate + 4-Hydroxybenzoate <=> 4-Hydroxy-3-polyprenylbenzoate + Diphosphate (R05000, EC 2.5.1.39). Catalysed by 4-hydroxybenzoate polyprenyltransferase: coq2 (120063111).
Step 2: 4-Hydroxy-3-polyprenylbenzoate => 3,4-Dihydroxy-5-polyprenylbenzoate. 4-Hydroxy-3-polyprenylbenzoate + 2 Reduced [2Fe-2S] ferredoxin + Oxygen + 2 H+ <=> 3,4-Dihydroxy-5-polyprenylbenzoate + 2 Oxidized [2Fe-2S] ferredoxin + H2O (R08770, EC 1.14.15.45). Catalysed by 4-hydroxy-3-polyprenylbenzoate 5-hydroxylase / 2-methoxy-6-polyprenylphenol 4-hydroxylase: coq6 (120023635).
Step 3: 3,4-Dihydroxy-5-polyprenylbenzoate => 3-Methoxy-4-hydroxy-5-polyprenylbenzoate. 3,4-Dihydroxy-5-polyprenylbenzoate + S-Adenosyl-L-methionine <=> 3-Methoxy-4-hydroxy-5-polyprenylbenzoate + S-Adenosyl-L-homocysteine (R08771, EC 2.1.1.114). Catalysed by polyprenyldihydroxybenzoate methyltransferase / 3-demethylubiquinol 3-O-methyltransferase: coq3 (120031501), 120048261.
Step 4: 3-Methoxy-4-hydroxy-5-polyprenylbenzoate => 2-Polyprenyl-6-methoxyphenol. 3-Methoxy-4-hydroxy-5-polyprenylbenzoate <=> 2-Polyprenyl-6-methoxyphenol + CO2 (R08772, EC 4.1.1.130). Catalysed by 4-hydroxy-3-methoxy-5-polyprenylbenzoate decarboxylase: coq4 (120025681).
Step 5: 2-Polyprenyl-6-methoxyphenol => 2-Methoxy-6-all-trans-polyprenyl-1,4-benzoquinol. 2-Polyprenyl-6-methoxyphenol + 2 Reduced [2Fe-2S] ferredoxin + Oxygen + 2 H+ <=> 2-Methoxy-6-all-trans-polyprenyl-1,4-benzoquinol + 2 Oxidized [2Fe-2S] ferredoxin + H2O (R13426, EC 1.14.15.46). Catalysed by 4-hydroxy-3-polyprenylbenzoate 5-hydroxylase / 2-methoxy-6-polyprenylphenol 4-hydroxylase: coq6.
Step 6: 2-Methoxy-6-all-trans-polyprenyl-1,4-benzoquinol => 5-Methoxy-2-methyl-3-(all-trans-polyprenyl)benzene-1,4-diol. S-Adenosyl-L-methionine + 2-Methoxy-6-all-trans-polyprenyl-1,4-benzoquinol <=> S-Adenosyl-L-homocysteine + 5-Methoxy-2-methyl-3-(all-trans-polyprenyl)benzene-1,4-diol (R09737, EC 2.1.1.201). Catalysed by 2-methoxy-6-polyprenyl-1,4-benzoquinol methylase: coq5 (120043940).
Step 7: 5-Methoxy-2-methyl-3-(all-trans-polyprenyl)benzene-1,4-diol <=> 2-Polyprenyl-3-methyl-6-methoxy-1,4-benzoquinone. Reaction R13456. No gene is listed for this step.
Step 8: 2-Polyprenyl-3-methyl-6-methoxy-1,4-benzoquinone => 2-Polyprenyl-3-methyl-5-hydroxy-6-methoxy-1,4-benzoquinone. 2-Polyprenyl-3-methyl-6-methoxy-1,4-benzoquinone + NADH + Oxygen <=> 2-Polyprenyl-3-methyl-5-hydroxy-6-methoxy-1,4-benzoquinone + NAD+ + H2O (R13408, EC 1.14.13.253). Catalysed by 3-demethoxyubiquinone 3-hydroxylase (NADH): 120027839, 120036278.
Step 9: 2-Polyprenyl-3-methyl-5-hydroxy-6-methoxy-1,4-benzoquinone <=> Ubiquinone. 2-Polyprenyl-3-methyl-5-hydroxy-6-methoxy-1,4-benzoquinone + S-Adenosyl-L-methionine <=> Ubiquinone + S-Adenosyl-L-homocysteine (R08781, EC 2.1.1.64). Catalysed by polyprenyldihydroxybenzoate methyltransferase / 3-demethylubiquinol 3-O-methyltransferase: coq3, 120048261.

Further reactions
- Phylloquinol => Vitamin K1 epoxide. Gla protein + Vitamin K1 epoxide + H2O <=> Gla protein precursor + Phylloquinol + CO2 + Oxygen (R05144, EC 4.1.1.90). Catalysed by vitamin K-dependent gamma-carboxylase: ggcx (120021309).
- Vitamin K1 epoxide => Phylloquinone. Phylloquinone + Oxidized dithiothreitol + H2O <=> Vitamin K1 epoxide + Dithiothreitol (R03511, EC 1.17.4.4). Catalysed by vitamin-K-epoxide reductase (warfarin-sensitive): vkorc1 (120017939), 120032726, 120056816.
- Phylloquinone => Phylloquinol. Phylloquinone + NADH + H+ <=> Phylloquinol + NAD+ (R03816, EC 1.6.5.2). Catalysed by NAD(P)H dehydrogenase (quinone): nqo1 (120025181).
- Menaquinol => 2,3-Epoxymenaquinone. 2,3-Epoxymenaquinone + Gla protein + H2O <=> Menaquinol + Gla protein precursor + CO2 + Oxygen (R09991, EC 4.1.1.90). Catalysed by vitamin K-dependent gamma-carboxylase: ggcx.
- 2,3-Epoxymenaquinone => Menaquinone. 2,3-Epoxymenaquinone + Dithiothreitol <=> Menaquinone + Oxidized dithiothreitol + H2O (R09992, EC 1.17.4.4). Catalysed by vitamin-K-epoxide reductase (warfarin-sensitive): vkorc1, 120032726, 120056816.
- Menaquinone => Menaquinol. Menaquinone + H+ + NADH <=> Menaquinol + NAD+ (R02964, EC 1.6.5.2). Catalysed by NAD(P)H dehydrogenase (quinone): nqo1.
- L-Tyrosine => 3-(4-Hydroxyphenyl)pyruvate. L-Tyrosine + 2-Oxoglutarate <=> 3-(4-Hydroxyphenyl)pyruvate + L-Glutamate (R00734, EC 2.6.1.5). Catalysed by tyrosine aminotransferase: tat (120053861), 120066208.
- 3-(4-Hydroxyphenyl)pyruvate => Homogentisate. 3-(4-Hydroxyphenyl)pyruvate + Oxygen <=> Homogentisate + CO2 (R02521, EC 1.13.11.27). Catalysed by 4-hydroxyphenylpyruvate dioxygenase: 120054458, hpda (120056800), 120062722.
- 2-Hexaprenyl-3-methyl-5-hydroxy-6-methoxy-1,4-benzoquinone => Ubiquinone. 2-Hexaprenyl-3-methyl-5-hydroxy-6-methoxy-1,4-benzoquinone + S-Adenosyl-L-methionine <=> Ubiquinone-6 + S-Adenosyl-L-homocysteine (R02175, EC 2.1.1.64). Catalysed by polyprenyldihydroxybenzoate methyltransferase / 3-demethylubiquinol 3-O-methyltransferase: coq3, 120048261.
- S-Adenosyl-L-methionine + 3-Demethylubiquinone-9 <=> S-Adenosyl-L-homocysteine + Ubiquinone-9 (R07235, EC 2.1.1.64). Catalysed by polyprenyldihydroxybenzoate methyltransferase / 3-demethylubiquinol 3-O-methyltransferase: coq3, 120048261.
- 2-Polyprenyl-6-methoxyphenol + Oxygen <=> 2-Polyprenyl-6-methoxy-1,4-benzoquinone + H2O (R08773, EC 1.14.13.-). Catalysed by 4-hydroxy-3-polyprenylbenzoate 5-hydroxylase / 2-methoxy-6-polyprenylphenol 4-hydroxylase: coq6.
- 2-Polyprenyl-6-methoxy-1,4-benzoquinone + S-Adenosyl-L-methionine <=> 2-Polyprenyl-3-methyl-6-methoxy-1,4-benzoquinone + S-Adenosyl-L-homocysteine (R08774). Catalysed by 2-methoxy-6-polyprenyl-1,4-benzoquinol methylase: coq5.

Modules complete in this genome
- Ubiquinone biosynthesis, eukaryotes, 4-hydroxybenzoate + polyprenyl-PP => ubiquinone (M00128)
